L-lysine biosynthesis via DAP pathway in Pseudomonas viridiflava ICMP 13104

Class: Amino-acid biosynthesis. Proteins placed by automatic annotation (unreviewed entries).

Sub-pathway: (S)-tetrahydrodipicolinate from L-aspartate
Step 1 of 4: aspartate kinase (EC 2.7.2.4). Genes: AO067_09140 (A0A0W0HPS4)
  L-aspartate + ATP = 4-phospho-L-aspartate + ADP [RHEA:23776]
Step 2 of 4: aspartate-semialdehyde dehydrogenase (EC 1.2.1.11). Genes: asd (AO067_12440, A0A0W0H8H2)
  L-aspartate 4-semialdehyde + phosphate + NADP(+) = 4-phospho-L-aspartate + NADPH + H(+) [RHEA:24284]
Step 3 of 4: 4-hydroxy-tetrahydrodipicolinate synthase (EC 4.3.3.7). Genes: dapA (AO067_24325, A0A0W0HCB1)
  L-aspartate 4-semialdehyde + pyruvate = (2S,4S)-4-hydroxy-2,3,4,5-tetrahydrodipicolinate + H2O + H(+) [RHEA:34171]
Step 4 of 4: 4-hydroxy-tetrahydrodipicolinate reductase (EC 1.17.1.8). Genes: dapB (AO067_14865, A0A0W0H2Q9)
  (S)-2,3,4,5-tetrahydrodipicolinate + NAD(+) + H2O = (2S,4S)-4-hydroxy-2,3,4,5-tetrahydrodipicolinate + NADH + H(+) [RHEA:35323]
  (S)-2,3,4,5-tetrahydrodipicolinate + NADP(+) + H2O = (2S,4S)-4-hydroxy-2,3,4,5-tetrahydrodipicolinate + NADPH + H(+) [RHEA:35331]

Sub-pathway: LL-2,6-diaminopimelate from (S)-tetrahydrodipicolinate (succinylase route)
Step 1 of 3: 2,3,4,5-tetrahydropyridine-2,6-dicarboxylate N-succinyltransferase (EC 2.3.1.117). Genes: dapD (AO067_23830, A0A0W0HRM3)
  (S)-2,3,4,5-tetrahydrodipicolinate + succinyl-CoA + H2O = (S)-2-succinylamino-6-oxoheptanedioate + CoA [RHEA:17325]
Step 3 of 3: succinyl-diaminopimelate desuccinylase (EC 3.5.1.18). Genes: dapE (AO067_23810, A0A0W0HT04)
  N-succinyl-(2S,6S)-2,6-diaminopimelate + H2O = (2S,6S)-2,6-diaminopimelate + succinate [RHEA:22608]

Sub-pathway: DL-2,6-diaminopimelate from LL-2,6-diaminopimelate
Step 1 of 1: diaminopimelate epimerase (EC 5.1.1.7). Genes: dapF (AO067_03565, A0A0W0IDD8)
  (2S,6S)-2,6-diaminopimelate = meso-2,6-diaminopimelate [RHEA:15393]

Sub-pathway: L-lysine from DL-2,6-diaminopimelate
Step 1 of 1: diaminopimelate decarboxylase (EC 4.1.1.20). Genes: lysA (AO067_03560, A0A0W0ICX8)
  meso-2,6-diaminopimelate + H(+) = L-lysine + CO2 [RHEA:15101]
